AMP biosynthesis via salvage pathway in Agromyces hippuratus

Class: Purine metabolism. Proteins placed by automatic annotation (unreviewed entries).

Sub-pathway: AMP from ADP
Step 1 of 1: adenylate kinase (EC 2.7.4.3). Genes: adk (BJY17_001664, A0A852WT93)
  AMP + ATP = 2 ADP [RHEA:12973]

Sub-pathway: AMP from adenine
Step 1 of 1: adenine phosphoribosyltransferase (EC 2.4.2.7). Genes: apt (BJY17_002137, A0A852WYS4)
  AMP + diphosphate = 5-phospho-alpha-D-ribose 1-diphosphate + adenine [RHEA:16609]
